Organism: Callithrix jacchus

Ligands in cell-cell communication lists:
BSG: listed by ConnectomeDB2025; inferred from the human pair; PMID 19350111
COL1A1: listed by ConnectomeDB2025; inferred from the human pair; PMID 10961879
COL1A2: listed by ConnectomeDB2025; inferred from the human pair; PMID 10961879

Receptor: GP6